Organism: Psychrobacillus glaciei. Proteins placed by automatic annotation (unreviewed entries).

Member: glycine hydroxymethyltransferase (EC 2.1.2.1). Genes: glyA (PB01_03380, A0A5J6SKH8)
  (6R)-5,10-methylene-5,6,7,8-tetrahydrofolate + glycine + H2O = (6S)-5,6,7,8-tetrahydrofolate + L-serine [RHEA:15481]
Member: methenyltetrahydrofolate cyclohydrolase (EC 3.5.4.9); methylenetetrahydrofolate dehydrogenase (NADP(+)) (EC 1.5.1.5). Genes: folD (PB01_11535, A0A5J6SRE4)
  (6R)-5,10-methenyltetrahydrofolate + H2O = (6R)-10-formyltetrahydrofolate + H(+) [RHEA:23700]
  (6R)-5,10-methylene-5,6,7,8-tetrahydrofolate + NADP(+) = (6R)-5,10-methenyltetrahydrofolate + NADPH [RHEA:22812]

Pathway: tetrahydrofolate interconversion (one-carbon metabolism) in Psychrobacillus glaciei.
